EMBL GEMs Celeribacter indicus P73: Transport, extracellular
Organism: Celeribacter indicus P73
22 reactions and 10 genes.
The model file names no subsystems; reactions are grouped by the subsystem or pathway that their identifiers have in BiGG, VMH, KEGG or MetaCyc, so a group may be only a fragment of its pathway.

1. Acetaldehyde reversible transport (ACALDt)
   Acetaldehyde [extracellular space] <-> Acetaldehyde [cytosol]
   Genes: none (spontaneous)

2. L arganine reversible transport via proton symport (ARGt2r)
   L-Arginine [extracellular space] + H+ [extracellular space] -> L-Arginine [cytosol] + H+ [cytosol]
   Genes: WP_028095410.1

3. ARGtiDF (ARGt5r)
   L-Arginine [extracellular space] <-> L-Arginine [cytosol]
   Genes: WP_043870365.1

4. Benzoate transport (diffusion) (BZt)
   Benzoate [extracellular space] <-> Benzoate [cytosol]
   Genes: none (spontaneous)

5. Choline transport via proton symport (CHLt2)
   Choline [extracellular space] + H+ [extracellular space] <-> Choline [cytosol] + H+ [cytosol]

6. CO2 transporter via diffusion (CO2t)
   CO2 [extracellular space] <-> CO2 [cytosol]
   Genes: none (spontaneous)

7. D lactate transport via proton symport (D_LACt2)
   H+ [extracellular space] + D-Lactate [extracellular space] <-> H+ [cytosol] + D-Lactate [cytosol]

8. Deoxyribose transport via ABC system (DRIBabc)
   ATP [cytosol] + H2O [cytosol] + Deoxyribose [extracellular space] -> ADP [cytosol] + H+ [cytosol] + Phosphate [cytosol] + Deoxyribose [cytosol]

9. Glycolate transport via proton symport, reversible (GLYCLTt2r)
   Glycolate [extracellular space] + H+ [extracellular space] <-> Glycolate [cytosol] + H+ [cytosol]

10. H2O transport via diffusion (H2Ot)
   H2O [extracellular space] <-> H2O [cytosol]
   Genes: none (spontaneous)

11. H2St
   Hydrogen sulfide [extracellular space] <-> Hydrogen sulfide [cytosol]
   Genes: none (spontaneous)

12. Potassium reversible transport  via proton symport (Kt2r)
   H+ [extracellular space] + Potassium [extracellular space] -> H+ [cytosol] + Potassium [cytosol]
   Genes: WP_043869495.1 or WP_043870571.1

13. LYStiDF (LYSt5r)
   L-Lysine [extracellular space] <-> L-Lysine [cytosol]
   Genes: WP_043870365.1

14. Ammonia reversible transport (NH4t)
   Ammonium [extracellular space] <-> Ammonium [cytosol]
   Genes: none (spontaneous)

15. O2 transport  diffusion (O2t)
   O2 [extracellular space] <-> O2 [cytosol]
   Genes: none (spontaneous)

16. Ornithine transport via diffusion (ORNt)
   Ornithine [extracellular space] <-> Ornithine [cytosol]
   Genes: WP_043870365.1

17. Phosphate reversible transport via symport (PIt2r)
   H+ [extracellular space] + Phosphate [extracellular space] <-> H+ [cytosol] + Phosphate [cytosol]
   Genes: WP_043868623.1 or WP_074743172.1

18. L proline reversible transport via proton symport (PROt2r)
   H+ [extracellular space] + L-Proline [extracellular space] <-> H+ [cytosol] + L-Proline [cytosol]
   Genes: WP_043868261.1

19. Na+/Proline-L symporter (PROt4)
   Sodium [extracellular space] + L-Proline [extracellular space] -> Sodium [cytosol] + L-Proline [cytosol]
   Genes: WP_043868261.1

20. SO4t4 2 (SO4t4_2)
   2 Sodium [extracellular space] + Sulfate [extracellular space] -> 2 Sodium [cytosol] + Sulfate [cytosol]
   Genes: WP_043869169.1

21. Spermidine transport out via proton antiport (SPMDt3)
   Spermidine [cytosol] + H+ [extracellular space] -> H+ [cytosol] + Spermidine [extracellular space]
   Genes: WP_043868979.1

22. Succinate transport via proton symport (SUCCt2r)
   H+ [extracellular space] + Succinate [extracellular space] <-> H+ [cytosol] + Succinate [cytosol]
   Genes: WP_052452984.1